EMBL GEMs Mycobacterium sinense E1572: Propanoate metabolism
Organism: Mycobacterium sinense E1572
3 reactions and 10 genes.
The model file names no subsystems; reactions are grouped by the subsystem or pathway that their identifiers have in BiGG, VMH, KEGG or MetaCyc, so a group may be only a fragment of its pathway.

1. Acetyl-CoA synthase (propionate), EC 6.2.1.17
   ATP + Coenzyme A + Propionate (n-C3:0) → AMP + Propanoyl-CoA + Diphosphate  (cytosol)
   Genes: WP_064922780.1

2. Propionyl-CoA carboxylase, EC 6.4.1.3
   ATP + Bicarbonate + Propanoyl-CoA → ADP + H+ + (S)-Methylmalonyl-CoA + Phosphate  (cytosol)
   Genes: WP_064924286.1 or (WP_064920136.1 and WP_064920137.1) or (WP_064920136.1 and WP_064921758.1) or (WP_064920137.1 and WP_064922138.1) or (WP_064920782.1 and WP_064922139.1) or (WP_064921674.1 and WP_064922654.1)

3. (S)-Methylmalonate semialdehyde:NAD+ oxidoreductase (CoA-propanoylating), EC 1.2.1.27
   Coenzyme A + Nicotinamide adenine dinucleotide + (S)-Methylmalonate semialdehyde → CO2 + Nicotinamide adenine dinucleotide - reduced + Propanoyl-CoA  (cytosol)

Genes: WP_064922780.1, WP_064924286.1, WP_064920136.1, WP_064920137.1, WP_064921758.1, WP_064922138.1, WP_064920782.1, WP_064922139.1, WP_064921674.1, WP_064922654.1